Serotonin biosynthesis in Glaucidium brasilianum

Class: Aromatic compound metabolism. Proteins placed by automatic annotation (unreviewed entries).

Sub-pathway: serotonin from L-tryptophan
Step 1 of 2: tryptophan 5-monooxygenase (EC 1.14.16.4). Genes: Tph1 (GLABRA_R03387, A0A7L0RGM7), Tph2 (GLABRA_R14037, A0A7L0RU22)
  (6R)-L-erythro-5,6,7,8-tetrahydrobiopterin + L-tryptophan + O2 = 5-hydroxy-L-tryptophan + (4aS,6R)-4a-hydroxy-L-erythro-5,6,7,8-tetrahydrobiopterin [RHEA:16709]
